A KEGG organism pathway
Organism: Arvicanthis niloticus (African grass rat) (Eukaryotes > Animals > Mammals > Rodents)
Derived from the reference map by orthology, which does not show that the pathway is active here.

## Interactions and regulation (reference wiring, genes placed by orthology)
* Dopamine activates Drd1.
* Amfetamine (INN) inhibits Maoa/Maob.
* Prkca/Prkcb/Prkcg activates Slc6a3.
* Slc6a3 binds Stx1a.
* L-Glutamate activates Grin1 group (Grin1, Grin2a, Grin2b, Grin2c, Grin2d, Grin3a, Grin3b) and Gria1/Gria2/Gria3.
* Calcium cation binds Calm1 group (Calm1, Calml4, Calm3, Calml3, Calml5, Calm2, 117715216 [CALM], 117722538 [CALM]).
* Calm1 group activates Camk2g group (Camk2g, Camk2d, Camk2b, Camk2a, Camk4).
* Camk2g group activates Creb1 group (Creb1, Atf2, Atf4, Creb3l3, Creb3l1, Creb3l4, Creb3, Creb3l2, Creb5, Atf6b).
* Creb1 group induces expression of Pdyn, Arc and Fos.
* Amfetamine (INN) activates Th.
* Amfetamine (INN) activates Camk2d group (Camk2g, Camk2d, Camk2b, Camk2a).
* Camk2d group activates Slc6a3.
* Drd1 activates 117703732 [GNAS]/117703734 [GNAS].
* 117703732 [GNAS]/117703734 [GNAS] activates Adcy5.
* Adcy5 activates 3',5'-Cyclic AMP.
* 3',5'-Cyclic AMP activates Prkacb/Prkaca.
* Prkacb/Prkaca activates Gria1/Gria2/Gria3, Grin1 group and Cacna1c/Cacna1d by phosphorylation.
* Ppp1r1b inhibits Ppp1ca/Ppp1cb/Ppp1cc.
* Ppp1ca/Ppp1cb/Ppp1cc inhibits Creb1 group by dephosphorylation.
* Calm1 group activates Ppp3cb group (Ppp3cb, Ppp3cc, Ppp3ca, Ppp3r2, Ppp3r1, 117701820 [PPP3R]).
* Creb1 group induces expression of Fosb.
* Fosb binds Jun, Sirt1 and Hdac1/Hdac2.
* Fosb represses expression of Fos.
* Sirt1 represses expression of Fos.
* Hdac1/Hdac2 represses expression of Fos.

## Genes
* Maoa (117694748): amine oxidase [flavin-containing] A [K00274; EC 1.4.3.4]
* Maob (117695517): amine oxidase [flavin-containing] B [K00274; EC 1.4.3.4]
* Th (117721049): tyrosine 3-monooxygenase isoform X1 [K00501; EC 1.14.16.2]
* Ddc (117712803): aromatic-L-amino-acid decarboxylase [K01593; EC 4.1.1.28, 4.1.1.105]
* Calm1 (117697522): calmodulin-1 [K02183]
* Calml4 (117699053): calmodulin-like protein 4 isoform X1 [K02183]
* Calm3 (117700456): calmodulin-3 [K02183]
* Calml3 (117713333): calmodulin-like protein 3 [K02183]
* Calml5 (117713892): calmodulin-like protein 5 [K02183]
* 117715216: calmodulin [K02183]
* Calm2 (117716931): calmodulin-2 [K02183]
* 117722538: calmodulin [K02183]
* Calm1 (143436876): calmodulin-1 [K02183]
* Calml4 (143439388): calmodulin-like protein 4 isoform X1 [K02183]
* Calm3 (143440491): calmodulin-3 [K02183]
* Prkca (117709948): protein kinase C alpha type isoform X1 [K02677; EC 2.7.11.13]
* Drd1 (117714206): D(1A) dopamine receptor [K04144]
* Prkacb (117706647): cAMP-dependent protein kinase catalytic subunit beta isoform X1 [K04345; EC 2.7.11.11]
* Prkaca (117723055): cAMP-dependent protein kinase catalytic subunit alpha isoform X2 [K04345; EC 2.7.11.11]
* Ppp3cb (117705132): serine/threonine-protein phosphatase 2B catalytic subunit beta isoform isoform X1 [K04348; EC 3.1.3.16]
* Ppp3cc (117705334): serine/threonine-protein phosphatase 2B catalytic subunit gamma isoform isoform X1 [K04348; EC 3.1.3.16]
* Ppp3ca (117706625): serine/threonine-protein phosphatase 2B catalytic subunit alpha isoform isoform X1 [K04348; EC 3.1.3.16]
* Atf4 (117719125): cyclic AMP-dependent transcription factor ATF-4 [K04374]
* Fos (117697448): proto-oncogene c-Fos [K04379]
* Fos (143436951): protein c-Fos [K04379]
* Jun (117709069): transcription factor AP-1 [K04448]
* Atf2 (117703314): cyclic AMP-dependent transcription factor ATF-2 isoform X1 [K04450]
* Camk2g (117705311): calcium/calmodulin-dependent protein kinase type II subunit gamma isoform X1 [K04515; EC 2.7.11.17]
* Camk2d (117707719): calcium/calmodulin-dependent protein kinase type II subunit delta isoform X1 [K04515; EC 2.7.11.17]
* Camk2b (117713012): calcium/calmodulin-dependent protein kinase type II subunit beta isoform X1 [K04515; EC 2.7.11.17]
* Camk2a (117719604): calcium/calmodulin-dependent protein kinase type II subunit alpha isoform X1 [K04515; EC 2.7.11.17]
* Stx1a (143437887): syntaxin-1A [K04560]
* 117703732: guanine nucleotide-binding protein G(s) subunit alpha [K04632]
* 117703734: guanine nucleotide-binding protein G(s) subunit alpha [K04632]
* Cacna1c (117715086): voltage-dependent L-type calcium channel subunit alpha-1C [K04850]
* Cacna1d (117705045): voltage-dependent L-type calcium channel subunit alpha-1D isoform X1 [K04851]
* Slc6a3 (117723935): sodium-dependent dopamine transporter [K05036]
* Gria1 (117710867): glutamate receptor 1 isoform X1 [K05197]
* Gria2 (117707728): glutamate receptor 2 isoform X1 [K05198]
* Gria3 (117694271): glutamate receptor 3 isoform X1 [K05199]
* Grin1 (117710141): glutamate receptor ionotropic, NMDA 1 isoform X1 [K05208]
* Grin2a (117712027): glutamate receptor ionotropic, NMDA 2A [K05209]
* Grin2b (117715132): glutamate receptor ionotropic, NMDA 2B [K05210]
* Grin2c (117710734): glutamate receptor ionotropic, NMDA 2C [K05211]
* Grin2d (117706708): glutamate receptor ionotropic, NMDA 2D isoform X1 [K05212]
* Grin3a (117709538): glutamate receptor ionotropic, NMDA 3A isoform X1 [K05213]
* Grin3b (117696155): glutamate receptor ionotropic, NMDA 3B [K05214]
* Grin3b (143435872): glutamate receptor ionotropic, NMDA 3B [K05214]
* Camk4 (117720132): calcium/calmodulin-dependent protein kinase type IV [K05869; EC 2.7.11.17]
* Creb1 (117705049): cyclic AMP-responsive element-binding protein 1 isoform X1 [K05870]
* Hdac1 (117709000): histone deacetylase 1 [K06067; EC 3.5.1.98]
* Hdac2 (117724593): histone deacetylase 2 [K06067; EC 3.5.1.98]
* 117701820: serine/threonine-protein phosphatase 2B regulatory subunit [K06268]
* Ppp3r2 (117709539): calcineurin subunit B type 2 [K06268]
* Ppp3r1 (117712605): calcineurin subunit B type 1 [K06268]
* Ppp1ca (117714791): serine/threonine-protein phosphatase PP1-alpha catalytic subunit [K06269; EC 3.1.3.16]
* Ppp1cb (117716888): serine/threonine-protein phosphatase PP1-beta catalytic subunit [K06269; EC 3.1.3.16]
* Ppp1cc (143437733): serine/threonine-protein phosphatase PP1-gamma catalytic subunit [K06269; EC 3.1.3.16]
* Adcy5 (117717749): adenylate cyclase type 5 [K08045; EC 4.6.1.1]
* Slc18a2 (117703350): synaptic vesicular amine transporter [K08155]
* Slc18a1 (117721881): chromaffin granule amine transporter [K08155]
* Fosb (117724393): protein FosB isoform X1 [K09029]
* Creb5 (117720600): cyclic AMP-responsive element-binding protein 5 isoform X1 [K09047]
* Creb3l3 (117696466): cyclic AMP-responsive element-binding protein 3-like protein 3 [K09048]
* Creb3l1 (117704442): cyclic AMP-responsive element-binding protein 3-like protein 1 [K09048]
* Creb3l4 (117707799): cyclic AMP-responsive element-binding protein 3-like protein 4 isoform X1 [K09048]
* Creb3 (117709015): cyclic AMP-responsive element-binding protein 3 [K09048]
* Creb3l2 (117720532): cyclic AMP-responsive element-binding protein 3-like protein 2 isoform X1 [K09048]
* Creb3l3 (143435805): cyclic AMP-responsive element-binding protein 3-like protein 3 [K09048]
* Atf6b (117724754): cyclic AMP-dependent transcription factor ATF-6 beta [K09049]
* Sirt1 (117724644): NAD-dependent protein deacetylase sirtuin-1 [K11411; EC 2.3.1.286]
* Ppp1r1b (117709924): protein phosphatase 1 regulatory subunit 1B [K15494]
* Pdyn (117702281): proenkephalin-B [K15840]
* Arc (117719109): activity-regulated cytoskeleton-associated protein [K15867]
* Prkcb (117717067): protein kinase C beta type isoform X1 [K19662; EC 2.7.11.13]
* Prkcg (117701003): protein kinase C gamma type isoform X1 [K19663; EC 2.7.11.13]
* Prkcg (143440904): protein kinase C gamma type [K19663; EC 2.7.11.13]

This pathway is Amphetamine addiction - Arvicanthis niloticus (African grass rat).
KEGG pathway anu05031
Class: Human Diseases > Substance dependence

Amphetamine is a psychostimulant drug that exerts persistent addictive effects. Most addictive drugs increase extracellular concentrations of dopamine (DA) in nucleus accumbens (NAc) and medial prefrontal cortex (mPFC), projection areas of mesocorticolimbic DA neurons and key components of the "brain reward circuit". Amphetamine achieves this elevation in extracellular levels of DA by promoting efflux from synaptic terminals. Acute administration of amphetamine induces phosphorylation of cAMP response element-binding protein (CREB) and expression of a number of immediate early genes (IEGs), such as c-fos. The IEGs is likely to initiate downstream molecular events, which may have important roles in the induction and maintenance of addictive states. Chronic exposure to amphetamine induces a unique transcription factor delta FosB, which plays an essential role in long-term adaptive changes in the brain.
